L-phenylalanine biosynthesis in Asticcacaulis benevestitus DSM 16100 = ATCC BAA-896

Class: Amino-acid biosynthesis. Proteins placed by automatic annotation (unreviewed entries).

Sub-pathway: phenylpyruvate from prephenate
Step 1 of 1: prephenate dehydratase (EC 4.2.1.51). Genes: ABENE_04675 (V4RR12)
  prephenate + H(+) = 3-phenylpyruvate + CO2 + H2O [RHEA:21648]
